# Selenocompound metabolism - Pseudoduganella umbonata
KEGG pathway mum00450
Organism: Pseudoduganella umbonata (Prokaryotes > Bacteria > Betaproteobacteria > Pseudoduganella)
Genes are placed on KEGG's reference pathway by orthology. The organism may not use every step.
Class: Metabolism > Metabolism of other amino acids

Reactions
- Hydrogen selenide => Selenophosphoric acid. ATP + Hydrogen selenide + H2O <=> AMP + Selenophosphoric acid + Orthophosphate (R03595, EC 2.7.9.3). Catalysed by selenide, water dikinase: selD (FCL38_31090).
- L-Seryl-tRNA(Sec) + Selenophosphoric acid => L-Selenocysteinyl-tRNA(Sec). L-Seryl-tRNA(Sec) + Selenophosphoric acid <=> L-Selenocysteinyl-tRNA(Sec) + Orthophosphate (R08219, EC 2.9.1.1). Catalysed by L-seryl-tRNA(Ser) seleniumtransferase: FCL38_03285.
- Selenate => Adenylyl selenate. ATP + Selenate <=> Diphosphate + Adenylyl selenate (R04929, EC 2.7.7.4). Catalysed by sulfate adenylyltransferase subunit 1: FCL38_28500; sulfate adenylyltransferase subunit 2: cysD (FCL38_28505).
- Se-Methyl-L-selenocysteine => Methaneselenol. Se-Methyl-L-selenocysteine + H2O <=> Pyruvate + Ammonia + Methaneselenol (R09366, EC 4.4.1.1). Catalysed by cystathionine gamma-lyase: FCL38_04085.
- L-Selenocystathionine => Selenohomocysteine. L-Selenocystathionine + H2O <=> Selenohomocysteine + Ammonia + Pyruvate (R04941, EC 4.4.1.13). Catalysed by cysteine-S-conjugate beta-lyase: FCL38_04395.
- Selenohomocysteine => L-Selenomethionine. Selenohomocysteine + 5-Methyltetrahydropteroyltri-L-glutamate <=> L-Selenomethionine + Tetrahydropteroyltri-L-glutamate (R09365, EC 2.1.1.13, 2.1.1.14). Catalysed by 5-methyltetrahydrofolate--homocysteine methyltransferase: metH (FCL38_24860); 5-methyltetrahydropteroyltriglutamate--homocysteine methyltransferase: metE (FCL38_21450).
- L-Selenomethionine => Methaneselenol. L-Selenomethionine + H2O <=> Methaneselenol + Ammonia + 2-Oxobutanoate (R04770, EC 4.4.1.1). Catalysed by cystathionine gamma-lyase: FCL38_04085.
- L-Selenomethionine => Selenomethionyl-tRNA(Met). ATP + L-Selenomethionine + tRNA(Met) <=> AMP + Diphosphate + Selenomethionyl-tRNA(Met) (R04773, EC 6.1.1.10). Catalysed by methionyl-tRNA synthetase: metG (FCL38_11440).
- Selenite => Hydrogen selenide. Hydrogen selenide + 3 NADP+ + 3 H2O <=> Selenite + 3 NADPH + 5 H+ (R03596, EC 1.8.1.9). Catalysed by thioredoxin reductase (NADPH): FCL38_06695, FCL38_26250, FCL38_27730, trxB (FCL38_30160), FCL38_30660.
- Methylselenic acid => Methaneselenol. 2 NADPH + 2 H+ + Methylselenic acid <=> 2 NADP+ + 2 H2O + Methaneselenol (R09372, EC 1.8.1.9). Catalysed by thioredoxin reductase (NADPH): FCL38_06695, FCL38_26250, FCL38_27730, trxB, FCL38_30660.
